Organism: Solanum lycopersicum
Source: MapMan bin assignment (MapMan store resource 539)

Subgroup 1 (4):
- LOC101264075 (chromatin remodeling protein EBS)
- LOC101253352 (chromatin remodeling protein EBS)
- LOC101253288 (chromatin remodeling protein EBS)
- LOC101247139 (chromatin remodeling protein EBS-like)

Subgroup 2 (11):
LOC101260216, LOC101262577, fin1, LOC101259267, Solyc05g032770, LOC101248114, LOC101249220, LOC101250743, Solyc12g096040, LOC543925, LOC101251316

Regulatory protein (3):
- LOC101256546 (B3 domain-containing protein Os07g0563300)
- Solyc10g075030
- LOC101245071 (B3 domain-containing transcription repressor VAL1-like)

Regulatory protein (1):
- Solyc11g071250

MapMan bin: Chromatin organisation > post-translational histone modification > PRC1 bifunctional histone ubiquitination and methylation reader complex > associated factors
Identifier: 12.3.4.2
Parent bin: Chromatin organisation > post-translational histone modification > PRC1 bifunctional histone ubiquitination and methylation reader complex
Child terms with annotated genes: Chromatin organisation > post-translational histone modification > PRC1 bifunctional histone ubiquitination and methylation reader complex > associated factors > methylation reader (SHL/EBS) (4); Chromatin organisation > post-translational histone modification > PRC1 bifunctional histone ubiquitination and methylation reader complex > associated factors > methylation reader (Alfin) (11); Chromatin organisation > post-translational histone modification > PRC1 bifunctional histone ubiquitination and methylation reader complex > associated factors > regulatory protein (VAL) (3); Chromatin organisation > post-translational histone modification > PRC1 bifunctional histone ubiquitination and methylation reader complex > associated factors > regulatory protein (EMF1) (1)
